# Pinene, camphor and geraniol degradation - Streptomyces stoeckheimensis
KEGG pathway ssto00907
Organism: Streptomyces stoeckheimensis (Prokaryotes > Bacteria > Actinomycetota > Streptomyces)
Derived from the reference map by orthology, which does not show that the pathway is active here.
Only part of this genome's gene assignments is listed here.
Class: Metabolism > Metabolism of terpenoids and polyketides

[Reactions]
- 7-Methyl-3-oxo-6-octenoyl-CoA => 5-Methylhex-4-enoyl-CoA. 7-Methyl-3-oxo-6-octenoyl-CoA + CoA <=> 5-Methylhex-4-enoyl-CoA + Acetyl-CoA (R08091, EC 2.3.1.16). Catalysed by acetyl-CoA acyltransferase: ACE1OC_10075, ACE1OC_30015.
- (2E)-5-Methylhexa-2,4-dienoyl-CoA => 3-Hydroxy-5-methylhex-4-enoyl-CoA. (2E)-5-Methylhexa-2,4-dienoyl-CoA + H2O <=> 3-Hydroxy-5-methylhex-4-enoyl-CoA (R08093, EC 4.2.1.17). Catalysed by enoyl-CoA hydratase: ACE1OC_12920.
- 5-Methyl-3-oxo-4-hexenoyl-CoA => 3-Methylcrotonyl-CoA. 5-Methyl-3-oxo-4-hexenoyl-CoA + CoA <=> 3-Methylcrotonyl-CoA + Acetyl-CoA (R08095, EC 2.3.1.16). Catalysed by acetyl-CoA acyltransferase: ACE1OC_10075, ACE1OC_30015.
- cis-2-Methyl-5-isopropylhexa-2,5-dienoyl-CoA => 3-Hydroxy-2,6-dimethyl-5-methylene-heptanoyl-CoA. cis-2-Methyl-5-isopropylhexa-2,5-dienoyl-CoA + H2O <=> 3-Hydroxy-2,6-dimethyl-5-methylene-heptanoyl-CoA (R06411, EC 4.2.1.17). Catalysed by enoyl-CoA hydratase: ACE1OC_12920.
- trans-2-Methyl-5-isopropylhexa-2,5-dienoyl-CoA => 3-Hydroxy-2,6-dimethyl-5-methylene-heptanoyl-CoA. trans-2-Methyl-5-isopropylhexa-2,5-dienoyl-CoA + H2O <=> 3-Hydroxy-2,6-dimethyl-5-methylene-heptanoyl-CoA (R06412, EC 4.2.1.17). Catalysed by enoyl-CoA hydratase: ACE1OC_12920.
